Organism: Sphingomonas suaedae. Proteins placed by automatic annotation (unreviewed entries).

Sub-pathway: L-glutamate 5-semialdehyde from L-glutamate
Step 1 of 2: glutamate 5-kinase (EC 2.7.2.11). Genes: proB (FPZ54_19115, A0A518RKE9)
  L-glutamate + ATP = L-glutamyl 5-phosphate + ADP [RHEA:14877]
Step 2 of 2: glutamate-5-semialdehyde dehydrogenase (EC 1.2.1.41). Genes: proA (FPZ54_17465, A0A518RJJ0)
  L-glutamate 5-semialdehyde + phosphate + NADP(+) = L-glutamyl 5-phosphate + NADPH + H(+) [RHEA:19541]

Sub-pathway: L-proline from L-glutamate 5-semialdehyde
Step 1 of 1: pyrroline-5-carboxylate reductase (EC 1.5.1.2). Genes: proC (FPZ54_06295, A0A518RE00)
  L-proline + NAD(+) = (S)-1-pyrroline-5-carboxylate + NADH + 2 H(+) [RHEA:14105]
  L-proline + NADP(+) = (S)-1-pyrroline-5-carboxylate + NADPH + 2 H(+) [RHEA:14109]
Step 1 of 1: pyrroline-5-carboxylate reductase (EC 1.5.1.2). Genes: proC (FPZ54_16930, A0A518RJC3)
  L-proline + NADP(+) = (S)-1-pyrroline-5-carboxylate + NADPH + 2 H(+) [RHEA:14109]
  L-proline + NAD(+) = (S)-1-pyrroline-5-carboxylate + NADH + 2 H(+) [RHEA:14105]

Pathway: L-proline biosynthesis (amino-acid biosynthesis) in Sphingomonas suaedae.
